Pathway: Fatty acid biosynthesis - Aurantimonas sp. HBX-1
KEGG pathway aub00061
Organism: Aurantimonas sp. HBX-1 (Prokaryotes > Bacteria > Alphaproteobacteria > Aurantimonas)
Derived from the reference map by orthology, which does not show that the pathway is active here.
Only part of this genome's gene assignments is listed here.
Class: Metabolism > Lipid metabolism

[Fatty acid biosynthesis, elongation (module M00083, complete in this genome)]
1. Acetyl-[acyl-carrier protein] + Malonyl-[acyl-carrier protein] => Acetoacetyl-[acp]. Acetyl-[acyl-carrier protein] + Malonyl-[acyl-carrier protein] <=> Acetoacetyl-[acp] + CO2 + Acyl-carrier protein (R04355, EC 2.3.1.41). Catalysed by 3-oxoacyl-[acyl-carrier-protein] synthase I: fabB (LXB15_18250).
2. Acetoacetyl-[acp] <=> (3R)-3-Hydroxybutanoyl-[acyl-carrier protein]. (3R)-3-Hydroxybutanoyl-[acyl-carrier protein] + NADP+ <=> Acetoacetyl-[acp] + NADPH + H+ (R04533, EC 1.1.1.100). Catalysed by 3-oxoacyl-[acyl-carrier protein] reductase: LXB15_13105.
3. (3R)-3-Hydroxybutanoyl-[acyl-carrier protein] <=> But-2-enoyl-[acyl-carrier protein]. (3R)-3-Hydroxybutanoyl-[acyl-carrier protein] <=> But-2-enoyl-[acyl-carrier protein] + H2O (R04428, EC 4.2.1.59). Catalysed by 3-hydroxyacyl-[acyl-carrier protein] dehydratase / trans-2-decenoyl-[acyl-carrier protein] isomerase: fabA (LXB15_18255); 3-hydroxyacyl-[acyl-carrier-protein] dehydratase: fabZ (LXB15_09145).
4. But-2-enoyl-[acyl-carrier protein] <=> Butyryl-[acp]. Butyryl-[acp] + NAD+ <=> But-2-enoyl-[acyl-carrier protein] + NADH + H+ (R04429, EC 1.3.1.9). Catalysed by enoyl-[acyl-carrier protein] reductase I: fabI (LXB15_15770), fabI (LXB15_18245). Alternatively: Butyryl-[acp] + NADP+ <=> But-2-enoyl-[acyl-carrier protein] + NADPH + H+ (R04430, EC 1.3.1.10). Catalysed by enoyl-[acyl-carrier protein] reductase I: fabI.
5. Butyryl-[acp] + Malonyl-[acyl-carrier protein] => 3-Oxohexanoyl-[acp]. Butyryl-[acp] + Malonyl-[acyl-carrier protein] <=> 3-Oxohexanoyl-[acp] + CO2 + Acyl-carrier protein (R04952, EC 2.3.1.41). Catalysed by 3-oxoacyl-[acyl-carrier-protein] synthase I: fabB.
6. 3-Oxohexanoyl-[acp] <=> (3R)-3-Hydroxyhexanoyl-[acyl-carrier protein]. (3R)-3-Hydroxyhexanoyl-[acyl-carrier protein] + NADP+ <=> 3-Oxohexanoyl-[acp] + NADPH + H+ (R04953, EC 1.1.1.100). Catalysed by 3-oxoacyl-[acyl-carrier protein] reductase: LXB15_13105.
7. (3R)-3-Hydroxyhexanoyl-[acyl-carrier protein] <=> trans-Hex-2-enoyl-[acp]. (3R)-3-Hydroxyhexanoyl-[acyl-carrier protein] <=> trans-Hex-2-enoyl-[acp] + H2O (R04954, EC 4.2.1.59). Catalysed by 3-hydroxyacyl-[acyl-carrier protein] dehydratase / trans-2-decenoyl-[acyl-carrier protein] isomerase: fabA; 3-hydroxyacyl-[acyl-carrier-protein] dehydratase: fabZ.
8. trans-Hex-2-enoyl-[acp] <=> Hexanoyl-[acp]. Hexanoyl-[acp] + NAD+ <=> trans-Hex-2-enoyl-[acp] + NADH + H+ (R04955, EC 1.3.1.9). Catalysed by enoyl-[acyl-carrier protein] reductase I: fabI. Alternatively: Hexanoyl-[acp] + NADP+ <=> trans-Hex-2-enoyl-[acp] + NADPH + H+ (R04956, EC 1.3.1.10). Catalysed by enoyl-[acyl-carrier protein] reductase I: fabI.
9. Hexanoyl-[acp] + Malonyl-[acyl-carrier protein] => 3-Oxooctanoyl-[acp]. Hexanoyl-[acp] + Malonyl-[acyl-carrier protein] <=> 3-Oxooctanoyl-[acp] + CO2 + Acyl-carrier protein (R04957, EC 2.3.1.41). Catalysed by 3-oxoacyl-[acyl-carrier-protein] synthase I: fabB.
10. 3-Oxooctanoyl-[acp] <=> (3R)-3-Hydroxyoctanoyl-[acyl-carrier protein]. (3R)-3-Hydroxyoctanoyl-[acyl-carrier protein] + NADP+ <=> 3-Oxooctanoyl-[acp] + NADPH + H+ (R04536, EC 1.1.1.100). Catalysed by 3-oxoacyl-[acyl-carrier protein] reductase: LXB15_13105.
11. (3R)-3-Hydroxyoctanoyl-[acyl-carrier protein] <=> trans-Oct-2-enoyl-[acp]. (3R)-3-Hydroxyoctanoyl-[acyl-carrier protein] <=> trans-Oct-2-enoyl-[acp] + H2O (R04537, EC 4.2.1.59). Catalysed by 3-hydroxyacyl-[acyl-carrier protein] dehydratase / trans-2-decenoyl-[acyl-carrier protein] isomerase: fabA; 3-hydroxyacyl-[acyl-carrier-protein] dehydratase: fabZ.
12. trans-Oct-2-enoyl-[acp] <=> Octanoyl-[acp]. Octanoyl-[acp] + NAD+ <=> trans-Oct-2-enoyl-[acp] + NADH + H+ (R04958, EC 1.3.1.9). Catalysed by enoyl-[acyl-carrier protein] reductase I: fabI. Alternatively: Octanoyl-[acp] + NADP+ <=> trans-Oct-2-enoyl-[acp] + NADPH + H+ (R04959, EC 1.3.1.10). Catalysed by enoyl-[acyl-carrier protein] reductase I: fabI.
13. Octanoyl-[acp] + Malonyl-[acyl-carrier protein] => 3-Oxodecanoyl-[acp]. Octanoyl-[acp] + Malonyl-[acyl-carrier protein] <=> 3-Oxodecanoyl-[acp] + CO2 + Acyl-carrier protein (R04960, EC 2.3.1.41). Catalysed by 3-oxoacyl-[acyl-carrier-protein] synthase I: fabB.
14. 3-Oxodecanoyl-[acp] <=> (3R)-3-Hydroxydecanoyl-[acyl-carrier protein]. (3R)-3-Hydroxydecanoyl-[acyl-carrier protein] + NADP+ <=> 3-Oxodecanoyl-[acp] + NADPH (R04534, EC 1.1.1.100). Catalysed by 3-oxoacyl-[acyl-carrier protein] reductase: LXB15_13105.
15. (3R)-3-Hydroxydecanoyl-[acyl-carrier protein] <=> trans-Dec-2-enoyl-[acp]. (3R)-3-Hydroxydecanoyl-[acyl-carrier protein] <=> trans-Dec-2-enoyl-[acp] + H2O (R04535, EC 4.2.1.59). Catalysed by 3-hydroxyacyl-[acyl-carrier protein] dehydratase / trans-2-decenoyl-[acyl-carrier protein] isomerase: fabA; 3-hydroxyacyl-[acyl-carrier-protein] dehydratase: fabZ.
16. trans-Dec-2-enoyl-[acp] <=> Decanoyl-[acp]. Decanoyl-[acp] + NAD+ <=> trans-Dec-2-enoyl-[acp] + NADH + H+ (R04961, EC 1.3.1.9). Catalysed by enoyl-[acyl-carrier protein] reductase I: fabI. Alternatively: Decanoyl-[acp] + NADP+ <=> trans-Dec-2-enoyl-[acp] + NADPH + H+ (R04962, EC 1.3.1.10). Catalysed by enoyl-[acyl-carrier protein] reductase I: fabI.
17. Decanoyl-[acp] + Malonyl-[acyl-carrier protein] => 3-Oxododecanoyl-[acp]. Decanoyl-[acp] + Malonyl-[acyl-carrier protein] <=> 3-Oxododecanoyl-[acp] + CO2 + Acyl-carrier protein (R04963, EC 2.3.1.41). Catalysed by 3-oxoacyl-[acyl-carrier-protein] synthase I: fabB.
18. 3-Oxododecanoyl-[acp] <=> (3R)-3-Hydroxydodecanoyl-[acyl-carrier protein]. (3R)-3-Hydroxydodecanoyl-[acyl-carrier protein] + NADP+ <=> 3-Oxododecanoyl-[acp] + NADPH + H+ (R04964, EC 1.1.1.100). Catalysed by 3-oxoacyl-[acyl-carrier protein] reductase: LXB15_13105.
19. (3R)-3-Hydroxydodecanoyl-[acyl-carrier protein] <=> trans-Dodec-2-enoyl-[acp]. (3R)-3-Hydroxydodecanoyl-[acyl-carrier protein] <=> trans-Dodec-2-enoyl-[acp] + H2O (R04965, EC 4.2.1.59). Catalysed by 3-hydroxyacyl-[acyl-carrier protein] dehydratase / trans-2-decenoyl-[acyl-carrier protein] isomerase: fabA; 3-hydroxyacyl-[acyl-carrier-protein] dehydratase: fabZ.
20. trans-Dodec-2-enoyl-[acp] <=> Dodecanoyl-[acyl-carrier protein]. Dodecanoyl-[acyl-carrier protein] + NAD+ <=> trans-Dodec-2-enoyl-[acp] + NADH + H+ (R04724, EC 1.3.1.9). Catalysed by enoyl-[acyl-carrier protein] reductase I: fabI. Alternatively: Dodecanoyl-[acyl-carrier protein] + NADP+ <=> trans-Dodec-2-enoyl-[acp] + NADPH + H+ (R04725, EC 1.3.1.10). Catalysed by enoyl-[acyl-carrier protein] reductase I: fabI.
21. Dodecanoyl-[acyl-carrier protein] + Malonyl-[acyl-carrier protein] => 3-Oxotetradecanoyl-[acp]. Dodecanoyl-[acyl-carrier protein] + Malonyl-[acyl-carrier protein] <=> 3-Oxotetradecanoyl-[acp] + CO2 + Acyl-carrier protein (R04726, EC 2.3.1.41). Catalysed by 3-oxoacyl-[acyl-carrier-protein] synthase I: fabB.
22. 3-Oxotetradecanoyl-[acp] <=> (3R)-3-Hydroxytetradecanoyl-[acyl-carrier protein]. (3R)-3-Hydroxytetradecanoyl-[acyl-carrier protein] + NADP+ <=> 3-Oxotetradecanoyl-[acp] + NADPH + H+ (R04566, EC 1.1.1.100). Catalysed by 3-oxoacyl-[acyl-carrier protein] reductase: LXB15_13105.
23. (3R)-3-Hydroxytetradecanoyl-[acyl-carrier protein] <=> trans-Tetradec-2-enoyl-[acp]. (3R)-3-Hydroxytetradecanoyl-[acyl-carrier protein] <=> trans-Tetradec-2-enoyl-[acp] + H2O (R04568, EC 4.2.1.59). Catalysed by 3-hydroxyacyl-[acyl-carrier protein] dehydratase / trans-2-decenoyl-[acyl-carrier protein] isomerase: fabA; 3-hydroxyacyl-[acyl-carrier-protein] dehydratase: fabZ.
24. trans-Tetradec-2-enoyl-[acp] <=> Tetradecanoyl-[acp]. Tetradecanoyl-[acp] + NAD+ <=> trans-Tetradec-2-enoyl-[acp] + NADH + H+ (R04966, EC 1.3.1.9). Catalysed by enoyl-[acyl-carrier protein] reductase I: fabI. Alternatively: Tetradecanoyl-[acp] + NADP+ <=> trans-Tetradec-2-enoyl-[acp] + NADPH + H+ (R04967, EC 1.3.1.10). Catalysed by enoyl-[acyl-carrier protein] reductase I: fabI.
25. Tetradecanoyl-[acp] + Malonyl-[acyl-carrier protein] => 3-Oxohexadecanoyl-[acp]. Tetradecanoyl-[acp] + Malonyl-[acyl-carrier protein] <=> 3-Oxohexadecanoyl-[acp] + CO2 + Acyl-carrier protein (R04968, EC 2.3.1.41). Catalysed by 3-oxoacyl-[acyl-carrier-protein] synthase I: fabB.
26. 3-Oxohexadecanoyl-[acp] <=> (3R)-3-Hydroxypalmitoyl-[acyl-carrier protein]. (3R)-3-Hydroxypalmitoyl-[acyl-carrier protein] + NADP+ <=> 3-Oxohexadecanoyl-[acp] + NADPH + H+ (R04543, EC 1.1.1.100). Catalysed by 3-oxoacyl-[acyl-carrier protein] reductase: LXB15_13105.
27. (3R)-3-Hydroxypalmitoyl-[acyl-carrier protein] <=> trans-Hexadec-2-enoyl-[acp]. (3R)-3-Hydroxypalmitoyl-[acyl-carrier protein] <=> trans-Hexadec-2-enoyl-[acp] + H2O (R04544, EC 4.2.1.59). Catalysed by 3-hydroxyacyl-[acyl-carrier protein] dehydratase / trans-2-decenoyl-[acyl-carrier protein] isomerase: fabA; 3-hydroxyacyl-[acyl-carrier-protein] dehydratase: fabZ.
28. trans-Hexadec-2-enoyl-[acp] <=> Hexadecanoyl-[acp]. Hexadecanoyl-[acp] + NAD+ <=> trans-Hexadec-2-enoyl-[acp] + NADH + H+ (R04969, EC 1.3.1.9). Catalysed by enoyl-[acyl-carrier protein] reductase I: fabI. Alternatively: Hexadecanoyl-[acp] + NADP+ <=> trans-Hexadec-2-enoyl-[acp] + NADPH + H+ (R04970, EC 1.3.1.10). Catalysed by enoyl-[acyl-carrier protein] reductase I: fabI.

[Further reactions]
  Acetyl-CoA <=> Malonyl-CoA. ATP + Acetyl-CoA + HCO3- <=> ADP + Orthophosphate + Malonyl-CoA (R00742, EC 6.4.1.2). Catalysed by acetyl-CoA carboxylase, biotin carboxylase subunit: accC (LXB15_08530); acetyl-CoA carboxylase carboxyl transferase subunit beta: accD (LXB15_18625); acetyl-CoA carboxylase biotin carboxyl carrier protein: accB (LXB15_08535).
  Malonyl-CoA => Malonyl-[acyl-carrier protein]. Malonyl-CoA + Acyl-carrier protein <=> CoA + Malonyl-[acyl-carrier protein] (R01626, EC 2.3.1.39). Catalysed by [acyl-carrier-protein] S-malonyltransferase: fabD (LXB15_10965).
  Hexadecanoic acid => Palmitoyl-CoA. ATP + Hexadecanoic acid + CoA <=> AMP + Palmitoyl-CoA + Diphosphate (R01280, EC 6.2.1.3). Catalysed by long-chain-fatty-acid---CoA ligase: LXB15_02095.
  Acyl-[acyl-carrier protein] + Malonyl-[acyl-carrier protein] => 3-Oxoacyl-[acyl-carrier protein]. Acyl-[acyl-carrier protein] + Malonyl-[acyl-carrier protein] <=> 3-Oxoacyl-[acyl-carrier protein] + CO2 + Acyl-carrier protein (R02768, EC 2.3.1.41). Catalysed by 3-oxoacyl-[acyl-carrier-protein] synthase I: fabB.
  3-Oxoacyl-[acyl-carrier protein] <=> (3R)-3-Hydroxyacyl-[acyl-carrier protein]. (3R)-3-Hydroxyacyl-[acyl-carrier protein] + NADP+ <=> 3-Oxoacyl-[acyl-carrier protein] + NADPH + H+ (R02767, EC 1.1.1.100). Catalysed by 3-oxoacyl-[acyl-carrier protein] reductase: LXB15_13105.
  (3R)-3-Hydroxyacyl-[acyl-carrier protein] <=> trans-2,3-Dehydroacyl-[acyl-carrier protein]. (3R)-3-Hydroxyacyl-[acyl-carrier protein] <=> trans-2,3-Dehydroacyl-[acyl-carrier protein] + H2O (R10208, EC 4.2.1.59). Catalysed by 3-hydroxyacyl-[acyl-carrier protein] dehydratase / trans-2-decenoyl-[acyl-carrier protein] isomerase: fabA; 3-hydroxyacyl-[acyl-carrier-protein] dehydratase: fabZ.
  trans-2,3-Dehydroacyl-[acyl-carrier protein] <=> Acyl-[acyl-carrier protein]. Acyl-[acyl-carrier protein] + NAD+ <=> trans-2,3-Dehydroacyl-[acyl-carrier protein] + NADH + H+ (R01403, EC 1.3.1.9). Catalysed by enoyl-[acyl-carrier protein] reductase I: fabI.
  trans-2,3-Dehydroacyl-[acyl-carrier protein] <=> Acyl-[acyl-carrier protein]. Acyl-[acyl-carrier protein] + NADP+ <=> trans-2,3-Dehydroacyl-[acyl-carrier protein] + NADPH + H+ (R01404, EC 1.3.1.10). Catalysed by enoyl-[acyl-carrier protein] reductase I: fabI.
  Hexadecanoyl-[acp] + Malonyl-[acyl-carrier protein] => 3-Oxostearoyl-[acp]. Hexadecanoyl-[acp] + Malonyl-[acyl-carrier protein] <=> 3-Oxostearoyl-[acp] + Acyl-carrier protein + CO2 (R07762, EC 2.3.1.41). Catalysed by 3-oxoacyl-[acyl-carrier-protein] synthase I: fabB.
  3-Oxostearoyl-[acp] <=> (3R)-3-Hydroxyoctadecanoyl-[acyl-carrier protein]. 3-Oxostearoyl-[acp] + NADPH + H+ <=> (3R)-3-Hydroxyoctadecanoyl-[acyl-carrier protein] + NADP+ (R07763, EC 1.1.1.100). Catalysed by 3-oxoacyl-[acyl-carrier protein] reductase: LXB15_13105.
  (3R)-3-Hydroxyoctadecanoyl-[acyl-carrier protein] <=> (2E)-Octadecenoyl-[acp]. (3R)-3-Hydroxyoctadecanoyl-[acyl-carrier protein] <=> (2E)-Octadecenoyl-[acp] + H2O (R07764, EC 2.3.1.-, 4.2.1.-). Catalysed by 3-hydroxyacyl-[acyl-carrier-protein] dehydratase: fabZ.
  (2E)-Octadecenoyl-[acp] <=> Octadecanoyl-[acyl-carrier protein]. (2E)-Octadecenoyl-[acp] + NADH + H+ <=> Octadecanoyl-[acyl-carrier protein] + NAD+ (R07765, EC 1.3.1.9). Catalysed by enoyl-[acyl-carrier protein] reductase I: fabI.
  trans-Dec-2-enoyl-[acp] <=> cis-Dec-3-enoyl-[acp] (R07639, EC 5.3.3.14). Catalysed by 3-hydroxyacyl-[acyl-carrier protein] dehydratase / trans-2-decenoyl-[acyl-carrier protein] isomerase: fabA.
  Long-chain fatty acid => Long-chain acyl-CoA. ATP + Long-chain fatty acid + CoA <=> AMP + Diphosphate + Long-chain acyl-CoA (R00390, EC 6.2.1.3). Catalysed by long-chain-fatty-acid---CoA ligase: LXB15_02095.

[Modules complete in this genome]
  beta-Oxidation, acyl-CoA synthesis (M00086)
  Fatty acid biosynthesis, elongation (M00083)
